Fatty acid elongation in 'Nostoc azollae' 0708
Subsystem of KBase model GCF_000196515.1, a genome-scale metabolic model of 'Nostoc azollae' 0708. It holds 6 reactions and 1 gene.
The model file names no subsystems; reactions are grouped by the subsystem or pathway that their identifiers have in BiGG, VMH, KEGG or MetaCyc, so a group may be only a fragment of its pathway.

- Acetyl-CoA + Hexanoyl-CoA <=> CoA + 3-Oxooctanoyl-CoA in the cytosol. Hexanoyl-CoA:acetyl-CoA C-acyltransferase (EC 2.3.1.16), encoded by AAZO_RS05355.
- Acetyl-CoA + Octanoyl-CoA <=> CoA + 3-Oxodecanoyl-CoA in the cytosol. Octanoyl-CoA:acetyl-CoA C-acyltransferase (EC 2.3.1.16), encoded by AAZO_RS05355.
- Acetyl-CoA + Myristoyl-CoA <=> CoA + 3-Oxopalmitoyl-CoA in the cytosol. myristoyl-CoA:acetylCoA C-myristoyltransferase (EC 2.3.1.155, 2.3.1.16), encoded by AAZO_RS05355.
- Acetyl-CoA + Decanoyl-CoA <=> CoA + 3-Oxododecanoyl-CoA in the cytosol. Decanoyl-CoA:acetyl-CoA C-acyltransferase (EC 2.3.1.16), encoded by AAZO_RS05355.
- Acetyl-CoA + Butyryl-CoA <=> CoA + 3-Oxohexanoyl-CoA in the cytosol. butanoyl-CoA:acetyl-CoA C-butanoyltransferase (EC 2.3.1.16, 2.3.1.9), encoded by AAZO_RS05355 or AAZO_RS05355.
- Acetyl-CoA + Lauroyl-CoA <=> CoA + 3-Oxotetradecanoyl-CoA in the cytosol. Lauroyl-CoA:acetyl-CoA C-acyltransferase (EC 2.3.1.16), encoded by AAZO_RS05355.